A KEGG organism pathway
Organism: Streptomyces violaceusniger (Prokaryotes > Bacteria > Actinomycetota > Streptomyces)
The steps and any description are KEGG's general ones. This genome's genes are matched to them by orthology.

## Reactions
  Digalactosylceramide => Galactosylceramide. Digalactosylceramide + H2O <=> Galactosylceramide + D-Galactose (R04019, EC 3.2.1.22). Catalysed by alpha-galactosidase: Strvi_3296; alpha-galactosidase: Strvi_2244, Strvi_2248, Strvi_2875, Strvi_3740, Strvi_4330, Strvi_5822.
  Glucosylceramide => N-Acylsphingosine. Glucosylceramide + H2O <=> D-Glucose + N-Acylsphingosine (R01498, EC 3.2.1.45). Catalysed by glucosylceramidase: Strvi_0841.
  Lactosylceramide => Glucosylceramide. Lactosylceramide + H2O <=> Glucosylceramide + D-Galactose (R03355, EC 3.2.1.23). Catalysed by beta-galactosidase: Strvi_2830, Strvi_3182, Strvi_4382, Strvi_5102, Strvi_3631, Strvi_4537.
  Gangliotriaosylceramide-II3 sulfate => Lactosylceramide sulfate. Gangliotriaosylceramide-II3 sulfate + H2O <=> Lactosylceramide sulfate + N-Acetyl-D-galactosamine (R12963, EC 3.2.1.52). Catalysed by hexosaminidase: Strvi_8302, Strvi_8101, Strvi_8613.
  GM4 => Galactosylceramide. Galactosylceramide + N-Acetylneuraminate <=> GM4 + H2O (R04018, EC 3.2.1.18). Catalysed by sialidase-1: Strvi_7342, Strvi_2597.
  Globoside => alpha-D-Galactosyl-(1->4)-beta-D-galactosyl-(1->4)-beta-D-glucosyl-(1<->1)-ceramide. alpha-D-Galactosyl-(1->4)-beta-D-galactosyl-(1->4)-beta-D-glucosyl-(1<->1)-ceramide + N-Acetyl-D-galactosamine <=> Globoside + H2O (R04184, EC 3.2.1.52). Catalysed by hexosaminidase: Strvi_8302, Strvi_8101, Strvi_8613.
  alpha-D-Galactosyl-(1->4)-beta-D-galactosyl-(1->4)-beta-D-glucosyl-(1<->1)-ceramide => Lactosylceramide. alpha-D-Galactosyl-(1->4)-beta-D-galactosyl-(1->4)-beta-D-glucosyl-(1<->1)-ceramide + H2O <=> D-Galactose + Lactosylceramide (R03618, EC 3.2.1.22). Catalysed by alpha-galactosidase: Strvi_3296; alpha-galactosidase: Strvi_2244, Strvi_2248, Strvi_2875, Strvi_3740, Strvi_4330, Strvi_5822.
  N-Acetyl-D-galactosaminyl-(N-acetylneuraminyl)-D-galactosyl-D-glucosylceramide => GM3. N-Acetyl-D-galactosaminyl-(N-acetylneuraminyl)-D-galactosyl-D-glucosylceramide + H2O <=> GM3 + N-Acetyl-D-galactosamine (R04586, EC 3.2.1.52). Catalysed by hexosaminidase: Strvi_8302, Strvi_8101, Strvi_8613.
  GM3 => Lactosylceramide. Lactosylceramide + N-Acetylneuraminate <=> GM3 + H2O (R03491, EC 3.2.1.18). Catalysed by sialidase-1: Strvi_7342, Strvi_2597.
  GA2 => Lactosylceramide. GA2 + H2O <=> Lactosylceramide + N-Acetyl-D-galactosamine (R03492, EC 3.2.1.52). Catalysed by hexosaminidase: Strvi_8302, Strvi_8101, Strvi_8613.
  D-Glucosylsphingosine => Sphingosine. D-Glucosylsphingosine + H2O <=> D-Glucose + Sphingosine (R13178, EC 3.2.1.45). Catalysed by glucosylceramidase: Strvi_0841.

Name of this pathway: Sphingolipid metabolism - Streptomyces violaceusniger
KEGG pathway svl00600
Class: Metabolism > Lipid metabolism
